Ascorbate and aldarate metabolism - Marinomonas profundi
KEGG pathway mprf00053
Organism: Marinomonas profundi (Prokaryotes > Bacteria > other Gammaproteobacteria > Marinomonas)
The steps and any description are KEGG's general ones. This genome's genes are matched to them by orthology.
Class: Metabolism > Carbohydrate metabolism

Reactions:
UDP-glucose => UDP-glucuronate. UDP-glucose + H2O + 2 NAD+ <=> UDP-glucuronate + 2 NADH + 2 H+ (R00286, EC 1.1.1.22). Catalysed by UDPglucose 6-dehydrogenase: J8N69_03830.
D-Glucarate <=> 5-Dehydro-4-deoxy-D-glucarate. D-Glucarate <=> 5-Dehydro-4-deoxy-D-glucarate + H2O (R02752, EC 4.2.1.40). Catalysed by glucarate dehydratase: gudD (J8N69_09685).
5-Dehydro-4-deoxy-D-glucarate <=> 2,5-Dioxopentanoate. 5-Dehydro-4-deoxy-D-glucarate <=> 2,5-Dioxopentanoate + H2O + CO2 (R02279, EC 4.2.1.41). Catalysed by 5-dehydro-4-deoxyglucarate dehydratase: J8N69_09680.
2,5-Dioxopentanoate <=> 2-Oxoglutarate. 2,5-Dioxopentanoate + NADP+ + H2O <=> 2-Oxoglutarate + NADPH + H+ (R00264, EC 1.2.1.26). Catalysed by 2,5-dioxopentanoate dehydrogenase: J8N69_06535, J8N69_09695.
5-Dehydro-4-deoxy-D-glucarate <=> 2-Hydroxy-3-oxopropanoate + Pyruvate. 5-Dehydro-4-deoxy-D-glucarate <=> Pyruvate + 2-Hydroxy-3-oxopropanoate (R02754, EC 4.1.2.20). Catalysed by 2-dehydro-3-deoxyglucarate aldolase: J8N69_09620.
2-Hydroxy-3-oxopropanoate + Pyruvate <=> 2-Dehydro-3-deoxy-D-glucarate (R03277, EC 4.1.2.20). Catalysed by 2-dehydro-3-deoxyglucarate aldolase: J8N69_09620.
D-Glucarate <=> 2-Dehydro-3-deoxy-D-glucarate. D-Glucarate <=> 2-Dehydro-3-deoxy-D-glucarate + H2O (R08056, EC 4.2.1.40). Catalysed by glucarate dehydratase: gudD.
L-Arabinonate <=> 2-Dehydro-3-deoxy-L-arabinonate. L-Arabinonate <=> 2-Dehydro-3-deoxy-L-arabinonate + H2O (R02522, EC 4.2.1.25). Catalysed by L-arabonate dehydrase: J8N69_06540.
D-Galactarate <=> 5-Dehydro-4-deoxy-D-glucarate. D-Galactarate <=> 5-Dehydro-4-deoxy-D-glucarate + H2O (R05608, EC 4.2.1.42). Catalysed by galactarate dehydratase: garD (J8N69_09675).
